TRNA-queuosine biosynthesis in Pseudomonas caspiana

Class: tRNA modification. Proteins placed by automatic annotation (unreviewed entries).

Member: preQ1 synthase (EC 1.7.1.13). Genes: queF (AUC60_05440, A0A1Y3P4S4)
  7-aminomethyl-7-carbaguanine + 2 NADP(+) = 7-cyano-7-carbaguanine + 2 NADPH + 3 H(+) [RHEA:13409]
Member: tRNA-guanosine(34) preQ1 transglycosylase (EC 2.4.2.29). Genes: tgt (AUC60_02755, A0A1Y3P6M6)
  7-aminomethyl-7-carbaguanine + guanosine(34) in tRNA = 7-aminomethyl-7-carbaguanosine(34) in tRNA + guanine [RHEA:24104]
Member: S-adenosylmethionine:tRNA ribosyltransferase-isomerase (EC 2.4.99.17). Genes: queA (AUC60_02760, A0A1Y3P8W8)
  7-aminomethyl-7-carbaguanosine(34) in tRNA + S-adenosyl-L-methionine = epoxyqueuosine(34) in tRNA + adenine + L-methionine + 2 H(+) [RHEA:32155]
Member: epoxyqueuosine reductase (EC 1.17.99.6). Genes: queG (AUC60_16795, A0A1Y3P7I1)
  epoxyqueuosine(34) in tRNA + AH2 = queuosine(34) in tRNA + A + H2O [RHEA:32159]
